A KEGG organism pathway
Organism: Clostridium manihotivorum (Prokaryotes > Bacteria > Clostridia > Clostridium)
Projected from a reference pathway through KEGG orthologs, so not all of it need apply to this organism.

Genes
  C1I91_08445: flagellar hook-basal body complex protein FliE [K02408]
  C1I91_08450: flagellar basal body M-ring protein FliF [K02409]
  C1I91_08455: flagellar motor switch protein FliG [K02410]
  C1I91_08460: flagellar biosynthesis protein [K02411]
  fliI (C1I91_08465): flagellar protein export ATPase FliI [K02412; EC 7.4.2.8]
  fliJ (C1I91_08470): flagellar export protein FliJ [K02413]
  C1I91_08475: hypothetical protein [K02414]
  C1I91_08515: hypothetical protein [K02415]
  C1I91_08255: flagellar motor switch protein FliM [K02416]
  C1I91_08260: flagellar motor switch phosphatase FliY [K02417]
  C1I91_08520: flagellar formation protein [K02418]
  fliP (C1I91_08525): flagellar biosynthetic protein FliP [K02419]
  fliQ (C1I91_08530): flagellar biosynthetic protein FliQ [K02420]
  flhA (C1I91_08540): flagellar biosynthesis protein FlhA [K02400]
  C1I91_08535: flagellar biosynthetic protein FlhB [K13820]
  flgB (C1I91_08435): flagellar basal body rod protein FlgB [K02387]
  C1I91_08440: flagellar basal body rod protein FlgC [K02388]
  C1I91_08480: flagellar biosynthesis protein FlgD [K02389]
  C1I91_08490: flagellar hook-basal body protein [K02390]
  flgG (C1I91_08570): flagellar basal body rod protein FlgG [K02391]
  flgG (C1I91_08575): flagellar basal body rod protein FlgG [K02392]
  C1I91_08275: flagellar hook-associated protein FlgK [K02396]
  flgL (C1I91_08280): flagellar hook-associated protein 3 [K02397]
  C1I91_08320: flagellin [K02406]
  C1I91_08330: flagellin [K02406]
  C1I91_08335: flagellin [K02406]
  C1I91_08345: flagellin [K02406]
  C1I91_08350: flagellin [K02406]
  C1I91_08355: flagellin [K02406]
  C1I91_08360: flagellin [K02406]
  C1I91_08430: flagellin [K02406]
  C1I91_08315: hypothetical protein [K02407]
  fliS (C1I91_08305): flagellar export chaperone FliS [K02422]
  C1I91_08310: hypothetical protein [K02423]
  C1I91_06205: motility protein
  C1I91_08505: motility protein
  C1I91_24070: flagellar motor protein MotA [K02556]
  C1I91_06220: chemotaxis protein MotB [K02557]
  C1I91_08510: chemotaxis protein MotB [K02557]
  C1I91_24065: chemotaxis protein MotB [K02557]
  flgM (C1I91_08265): flagellar biosynthesis anti-sigma factor FlgM [K02398]
  C1I91_16275: amino acid ABC transporter substrate-binding protein [K02424]
  C1I91_08825: RNA polymerase sigma factor RpoD [K03086]
  C1I91_18900: RNA polymerase sigma factor RpoD [K03086]
  C1I91_24780: RNA polymerase factor sigma-54 [K03092]
  C1I91_08560: FliA/WhiG family RNA polymerase sigma factor [K02405]

The pathway described above: Flagellar assembly - Clostridium manihotivorum
KEGG pathway cmah02040
Class: Cellular Processes > Cell motility
